1,4-dihydroxy-2-naphthoate biosynthesis in Peribacillus simplex

Class: Quinol/quinone metabolism. Proteins placed by automatic annotation (unreviewed entries).

Sub-pathway: 1,4-dihydroxy-2-naphthoate from chorismate
Step 1 of 7: isochorismate synthase (EC 5.4.4.2). Genes: menF (AS888_19085, A0A109MZ07)
  chorismate = isochorismate [RHEA:18985]
Step 2 of 7: 2-succinyl-5-enolpyruvyl-6-hydroxy-3-cyclohexene-1-carboxylic-acid synthase (EC 2.2.1.9). Genes: menD (AS888_19080, A0A109MZ10)
  isochorismate + 2-oxoglutarate + H(+) = 5-enolpyruvoyl-6-hydroxy-2-succinyl-cyclohex-3-ene-1-carboxylate + CO2 [RHEA:25593]
Step 3 of 7: 2-succinyl-6-hydroxy-2,4-cyclohexadiene-1-carboxylate synthase (EC 4.2.99.20). Genes: menH (AS888_19075, A0A109MZ13)
  5-enolpyruvoyl-6-hydroxy-2-succinyl-cyclohex-3-ene-1-carboxylate = (1R,6R)-6-hydroxy-2-succinyl-cyclohexa-2,4-diene-1-carboxylate + pyruvate [RHEA:25597]
Step 5 of 7: o-succinylbenzoate--CoA ligase (EC 6.2.1.26). Genes: menE (AS888_19065, A0A109MZ06)
  2-succinylbenzoate + ATP + CoA = 2-succinylbenzoyl-CoA + AMP + diphosphate [RHEA:17009]
Step 6 of 7: 1,4-dihydroxy-2-naphthoyl-CoA synthase (EC 4.1.3.36). Genes: menB (AS888_19070, A0A109MZ08)
  2-succinylbenzoyl-CoA + H(+) = 1,4-dihydroxy-2-naphthoyl-CoA + H2O [RHEA:26562]

Not placed at a step:
Other members. Genes: AS888_19060 (A0A109MZ12)
